Organism: Desulfofarcimen acetoxidans DSM 771, genome GCF_000024205.1 (Clostridia); 5 of 7 orthologous groups of one pathway present.

- NrdD, Anaerobic ribonucleoside-triphosphate reductase (COG1328; EC 1.1.98.6): DTOX_RS09225 (WP_015757430.1, 634 aa), DTOX_RS18910 (WP_015759274.1, 788 aa), DTOX_RS22025 (WP_015756672.1, 1197 aa)
  a ribonucleoside 5'-triphosphate + formate + H(+) = a 2'-deoxyribonucleoside 5'-triphosphate + CO2 + H2O
- Dut, dUTP pyrophosphatase (dUTPase) (COG0756; EC 3.6.1.23): DTOX_RS09230 (WP_242652576.1, 201 aa), DTOX_RS15405 (WP_015758610.1, 148 aa), DTOX_RS18905 (WP_015759273.1, 163 aa)
  dUTP + H2O = dUMP + diphosphate + H(+)
- ThyA, Thymidylate synthase (COG0207; EC 2.1.1.45): DTOX_RS00940 (WP_015755862.1, 276 aa)
  dUMP + (6R)-5,10-methylene-5,6,7,8-tetrahydrofolate = 7,8-dihydrofolate + dTMP
- ThyX, Thymidylate synthase, FAD-dependent (COG1351; EC 2.1.1.148): DTOX_RS09240 (WP_015757434.1, 217 aa), DTOX_RS18885 (WP_015759270.1, 216 aa)
  dUMP + (6R)-5,10-methylene-5,6,7,8-tetrahydrofolate + NADPH + H(+) = dTMP + (6S)-5,6,7,8-tetrahydrofolate + NADP(+)
- Tmk, Thymidylate kinase (COG0125; EC 2.7.4.9): DTOX_RS00505 (WP_012813515.1, 233 aa)
  dTMP + ATP = dTDP + ADP
Not found in this genome: Dcd (COG0717), Dut2 (COG4508)

Pathway or system: Thymidylate biosynthesis.
